A KEGG organism pathway
Organism: Maize bushy stunt phytoplasma (Prokaryotes > Bacteria > Mycoplasmatota > Phytoplasma)
Genes are placed on KEGG's reference pathway by orthology. The organism may not use every step.

[Genes]
  MBSPM3_v1t140: tRNA-Met [K14230]
  MBSPM3_v1t150: tRNA-Met [K14230]
  MBSPM3_v1t170: tRNA-Met [K14230]
  dnaK (MBSPM3_v1c0790): molecular chaperone DnaK [K04043]
  groEL (MBSPM3_v1c4630): molecular chaperone GroEL [K04077; EC 5.6.1.7]

The pathway described above: Integrated stress response (ISR) signaling pathway - Maize bushy stunt phytoplasma
KEGG pathway mbp04156
Class: Cellular Processes > Cell growth and death
